Lipoprotein biosynthesis (diacylglyceryl transfer) in Sphingobacterium humi

Class: Protein modification. Proteins placed by automatic annotation (unreviewed entries).

Member: phosphatidylglycerol--prolipoprotein diacylglyceryl transferase (EC 2.5.1.145). Genes: lgt (GQF63_05185, A0A6N8KXG0)
  L-cysteinyl-[prolipoprotein] + a 1,2-diacyl-sn-glycero-3-phospho-(1'-sn-glycerol) = an S-1,2-diacyl-sn-glyceryl-L-cysteinyl-[prolipoprotein] + sn-glycerol 1-phosphate + H(+) [RHEA:56712]
